Organism: Actinidia chinensis
Source: MapMan bin assignment (PLAZA 5.0)

Scaffold nucleoporin (1):
Actinidia11712

Scaffold nucleoporin (2):
Actinidia14399, Actinidia02160

Scaffold nucleoporin (1):
Actinidia32206

Scaffold nucleoporin (1):
Actinidia21444

Scaffold nucleoporin (1):
Actinidia18235

Scaffold nucleoporin (2):
Actinidia14677, Actinidia15739

Scaffold nucleoporin (1):
Actinidia38659

Scaffold nucleoporin (1):
Actinidia27330

Scaffold nucleoporin (1):
Actinidia17973

Scaffold nucleoporin (2):
Actinidia00254 Actinidia38973

MapMan bin: Protein translocation > nucleus > nucleocytoplasmic transport > nuclear pore complex (NPC) > outer ring
Identifier: 23.5.1.1.1
Parent bin: Protein translocation > nucleus > nucleocytoplasmic transport > nuclear pore complex (NPC)
Child terms with annotated genes: Protein translocation > nucleus > nucleocytoplasmic transport > nuclear pore complex (NPC) > outer ring > scaffold nucleoporin (NUP160) (1); Protein translocation > nucleus > nucleocytoplasmic transport > nuclear pore complex (NPC) > outer ring > scaffold nucleoporin (ELYS) (2); Protein translocation > nucleus > nucleocytoplasmic transport > nuclear pore complex (NPC) > outer ring > scaffold nucleoporin (NUP107) (1); Protein translocation > nucleus > nucleocytoplasmic transport > nuclear pore complex (NPC) > outer ring > scaffold nucleoporin (NUP133) (1); Protein translocation > nucleus > nucleocytoplasmic transport > nuclear pore complex (NPC) > outer ring > scaffold nucleoporin (NUP96/MOS3) (1); Protein translocation > nucleus > nucleocytoplasmic transport > nuclear pore complex (NPC) > outer ring > scaffold nucleoporin (NUP75/85) (2); Protein translocation > nucleus > nucleocytoplasmic transport > nuclear pore complex (NPC) > outer ring > scaffold nucleoporin (NUP43) (1); Protein translocation > nucleus > nucleocytoplasmic transport > nuclear pore complex (NPC) > outer ring > scaffold nucleoporin (SEH1) (1); Protein translocation > nucleus > nucleocytoplasmic transport > nuclear pore complex (NPC) > outer ring > scaffold nucleoporin (ALADIN) (1); Protein translocation > nucleus > nucleocytoplasmic transport > nuclear pore complex (NPC) > outer ring > scaffold nucleoporin (RAE1) (2)
